MapMan bin: Protein homeostasis > ubiquitin-proteasome system > N-degron pathways
Species: Carpinus fangiana
Database: MapMan bin assignment (PLAZA 5.0)
Identifier: 19.2.1
Parent bin: Protein homeostasis > ubiquitin-proteasome system
Child terms with annotated genes: Protein homeostasis > ubiquitin-proteasome system > N-degron pathways > Ac/N-degron pathway (5); Protein homeostasis > ubiquitin-proteasome system > N-degron pathways > Arg/N-degron pathway (13); Protein homeostasis > ubiquitin-proteasome system > N-degron pathways > Pro/N-degron pathway (16)

Protein homeostasis > ubiquitin-proteasome system > N-degron pathways > Ac/N-degron pathway (5):
- Cfa022658
- Cfa015326
- Cfa003458
- Cfa004547
- Cfa025855

Protein homeostasis > ubiquitin-proteasome system > N-degron pathways > Arg/N-degron pathway (13):
Cfa023599, Cfa016812, Cfa019862, Cfa004805, Cfa013663, Cfa022588, Cfa017700, Cfa001330, Cfa017377, Cfa022003, Cfa000620, Cfa007520, Cfa025161

Protein homeostasis > ubiquitin-proteasome system > N-degron pathways > Pro/N-degron pathway (16):
- Cfa000388
- Cfa001563
- Cfa002502
- Cfa004772
- Cfa006819
- Cfa009771
- Cfa012208
- Cfa012929
- Cfa012932
- Cfa018669
- Cfa019087
- Cfa020489
- Cfa023021
- Cfa023121
- Cfa023985
- Cfa026192
